# Chloroalkane and chloroalkene degradation - Pseudomonas denitrificans (nom. rej.)
KEGG pathway pden00625
Organism: Pseudomonas denitrificans (nom. rej.) (Prokaryotes > Bacteria > other Gammaproteobacteria > Halopseudomonas)
Genes are placed on KEGG's reference pathway by orthology. The organism may not use every step.
Class: Metabolism > Xenobiotics biodegradation and metabolism

[Reactions]
- Formaldehyde => Formate. Formaldehyde + NAD+ + H2O <=> Formate + NADH + H+ (R00604, EC 1.2.1.46). Catalysed by glutathione-independent formaldehyde dehydrogenase: fdhA (F1C79_23800).
- 2-Chloroethanol => Chloroacetaldehyde. 2-Chloroethanol + 2 Ferricytochrome c <=> Chloroacetaldehyde + 2 Ferrocytochrome c + 2 H+ (R05285, EC 1.1.2.8). Catalysed by alcohol dehydrogenase (cytochrome c): F1C79_07690.
- Chloroacetaldehyde => Chloroacetic acid. Chloroacetaldehyde + NAD+ + H2O <=> Chloroacetic acid + NADH + H+ (R05286, EC 1.2.1.3). Catalysed by aldehyde dehydrogenase (NAD+): F1C79_24135.
- trans-3-Chloro-2-propene-1-ol => trans-3-Chloroallyl aldehyde. trans-3-Chloro-2-propene-1-ol + NAD+ <=> trans-3-Chloroallyl aldehyde + NADH + H+ (R05233, EC 1.1.1.1). Catalysed by S-(hydroxymethyl)glutathione dehydrogenase / alcohol dehydrogenase: F1C79_01565, F1C79_09210; alcohol dehydrogenase, propanol-preferring: adhP (F1C79_23660).
- trans-3-Chloroallyl aldehyde => trans-3-Chloroacrylic acid. trans-3-Chloroallyl aldehyde + H2O <=> trans-3-Chloroacrylic acid + 2 H+ (R05237, EC 1.2.1.3). Catalysed by aldehyde dehydrogenase (NAD+): F1C79_24135.
- cis-3-Chloro-2-propene-1-ol => cis-3-Chloroallyl aldehyde. cis-3-Chloro-2-propene-1-ol + NAD+ <=> cis-3-Chloroallyl aldehyde + NADH + H+ (R05234, EC 1.1.1.1). Catalysed by S-(hydroxymethyl)glutathione dehydrogenase / alcohol dehydrogenase: F1C79_01565, F1C79_09210; alcohol dehydrogenase, propanol-preferring: adhP.
- cis-3-Chloroallyl aldehyde => cis-3-Chloroacrylic acid. cis-3-Chloroallyl aldehyde + H2O <=> cis-3-Chloroacrylic acid + 2 H+ (R05238, EC 1.2.1.3). Catalysed by aldehyde dehydrogenase (NAD+): F1C79_24135.
